S-adenosyl-L-methionine biosynthesis in Paralteromonas sediminis

Class: Amino-acid biosynthesis. Proteins placed by automatic annotation (unreviewed entries).

Sub-pathway: S-adenosyl-L-methionine from L-methionine
Step 1 of 1: methionine adenosyltransferase (EC 2.5.1.6). Genes: metK (DRW07_01505, A0A3N5Y688)
  L-methionine + ATP + H2O = S-adenosyl-L-methionine + phosphate + diphosphate [RHEA:21080]
